Cell wall organisation > sporopollenin > exine wall formation
Beta vulgaris subsp. vulgaris, MapMan bin assignment (MapMan store resource 534)

Identifier: 21.8.3
Parent bin: Cell wall organisation > sporopollenin
Child terms with annotated genes: Cell wall organisation > sporopollenin > exine wall formation > exine patterning factor (DEX1) (1); Cell wall organisation > sporopollenin > exine wall formation > exine patterning factor (NEF1) (1); Cell wall organisation > sporopollenin > exine wall formation > primexine deposition factor (NPU) (1)

Cell wall organisation > sporopollenin > exine wall formation > exine patterning factor (DEX1) (1):
- bv5_112630_icmt

Cell wall organisation > sporopollenin > exine wall formation > exine patterning factor (NEF1) (1):
- bv2_045560_qnua

Cell wall organisation > sporopollenin > exine wall formation > primexine deposition factor (NPU) (1):
- bv7_157340_zafj
